A KEGG organism pathway
Organism: Aspergillus oryzae (Eukaryotes > Fungi > Ascomycetes > Eurotiomycetes)
Projected from a reference pathway through KEGG orthologs, so not all of it need apply to this organism.

## Reaction sequence 1 (genes listed for only part of it)
1. L-Aspartate => 4-Phospho-L-aspartate. ATP + L-Aspartate <=> ADP + 4-Phospho-L-aspartate (R00480, EC 2.7.2.4). Catalysed by aspartate kinase: unnamed protein product (AO090009000702).
2. 4-Phospho-L-aspartate => L-Aspartate 4-semialdehyde. L-Aspartate 4-semialdehyde + Orthophosphate + NADP+ <=> 4-Phospho-L-aspartate + NADPH + H+ (R02291, EC 1.2.1.11). Catalysed by aspartate-semialdehyde dehydrogenase: unnamed protein product (AO090020000314).
3. L-Aspartate 4-semialdehyde <=> L-Homoserine. L-Homoserine + NAD+ <=> L-Aspartate 4-semialdehyde + NADH + H+ (R01773, EC 1.1.1.3). Catalysed by homoserine dehydrogenase: unnamed protein product (AO090003000721), unnamed protein product (AO090009000136). Alternatively: L-Homoserine + NADP+ <=> L-Aspartate 4-semialdehyde + NADPH + H+ (R01775, EC 1.1.1.3). Catalysed by homoserine dehydrogenase: unnamed protein product.
4. L-Homoserine <=> O-Succinyl-L-homoserine. Succinyl-CoA + L-Homoserine <=> CoA + O-Succinyl-L-homoserine (R01777, EC 2.3.1.46). Catalysed by homoserine O-acetyltransferase/O-succinyltransferase: unnamed protein product (AO090701000235).
5. O-Succinyl-L-homoserine => L-Cystathionine. O-Succinyl-L-homoserine + L-Cysteine <=> L-Cystathionine + Succinate (R03260, EC 2.5.1.48). Catalysed by cystathionine gamma-synthase: unnamed protein product (AO090003001113), unnamed protein product (AO090020000019), unnamed protein product (AO090120000144).
6. From the product of step 3: L-Homoserine => O-Phospho-L-homoserine. ATP + L-Homoserine <=> ADP + O-Phospho-L-homoserine (R01771, EC 2.7.1.39). Catalysed by homoserine kinase: unnamed protein product (AO090009000682).
7. O-Phospho-L-homoserine => L-Cystathionine. Reaction R13363. No gene is listed for this step.
8. L-Cystathionine => L-Homocysteine. L-Cystathionine + H2O <=> L-Homocysteine + Ammonia + Pyruvate (R01286, EC 4.4.1.13). Catalysed by cysteine-S-conjugate beta-lyase: unnamed protein product (AO090011000323).
9. L-Homocysteine => L-Methionine. 5-Methyltetrahydropteroyltri-L-glutamate + L-Homocysteine <=> Tetrahydropteroyltri-L-glutamate + L-Methionine (R04405, EC 2.1.1.14). Catalysed by 5-methyltetrahydropteroyltriglutamate--homocysteine methyltransferase: unnamed protein product (AO090023000837).

## Reaction sequence 2
1. L-Methionine => S-Adenosyl-L-methionine. Orthophosphate + Diphosphate + S-Adenosyl-L-methionine <=> ATP + L-Methionine + H2O (R00177, EC 2.5.1.6). Catalysed by S-adenosylmethionine synthetase: unnamed protein product (AO090038000357), unnamed protein product (AO090102000290), unnamed protein product (AO090701000299).
2. S-Adenosyl-L-methionine => S-Adenosyl-L-homocysteine. S-Adenosyl-L-methionine + DNA cytosine <=> S-Adenosyl-L-homocysteine + 5-Methylcytosine in DNA (R04858, EC 2.1.1.37). Catalysed by DNA (cytosine-5)-methyltransferase 1: unnamed protein product (AO090701000174).
3. S-Adenosyl-L-homocysteine => L-Homocysteine. S-Adenosyl-L-homocysteine + H2O <=> Adenosine + L-Homocysteine (R00192, EC 3.13.2.1). Catalysed by adenosylhomocysteinase: unnamed protein product (AO090038000417).
4. L-Serine + L-Homocysteine => L-Cystathionine. L-Serine + L-Homocysteine <=> L-Cystathionine + H2O (R01290, EC 4.2.1.22). Catalysed by cystathionine beta-synthase: unnamed protein product (AO090011000931).

## Reaction sequence 3 (genes listed for only part of it)
1. L-Methionine => S-Adenosyl-L-methionine. Reaction R00177 (unnamed protein product), as in step 1 of reaction sequence 2.
2. S-Adenosyl-L-methionine => S-Adenosylmethioninamine. S-Adenosyl-L-methionine + H+ <=> S-Adenosylmethioninamine + CO2 (R00178, EC 4.1.1.50). Catalysed by S-adenosylmethionine decarboxylase: unnamed protein product (AO090102000577).
3. S-Adenosylmethioninamine => 5'-Methylthioadenosine. S-Adenosylmethioninamine + Putrescine <=> 5'-Methylthioadenosine + Spermidine (R01920, EC 2.5.1.16). Catalysed by spermidine synthase: unnamed protein product (AO090012000528).
4. 5'-Methylthioadenosine => 5-Methylthio-D-ribose. Reaction R01401. No gene is listed for this step.
5. 5-Methylthio-D-ribose => S-Methyl-5-thio-D-ribose 1-phosphate. Reaction R04143. No gene is listed for this step.
  Alternative to steps 4-5: 5'-Methylthioadenosine => S-Methyl-5-thio-D-ribose 1-phosphate. 5'-Methylthioadenosine + Orthophosphate <=> Adenine + S-Methyl-5-thio-D-ribose 1-phosphate (R01402, EC 2.4.2.28). Catalysed by 5'-methylthioadenosine phosphorylase: unnamed protein product (AO090001000546).
6. S-Methyl-5-thio-D-ribose 1-phosphate <=> S-Methyl-5-thio-D-ribulose 1-phosphate (R04420, EC 5.3.1.23). Catalysed by methylthioribose-1-phosphate isomerase: AO090655000001.
7. S-Methyl-5-thio-D-ribulose 1-phosphate => 2,3-Diketo-5-methylthiopentyl-1-phosphate. S-Methyl-5-thio-D-ribulose 1-phosphate <=> 2,3-Diketo-5-methylthiopentyl-1-phosphate + H2O (R07392, EC 4.2.1.109). Catalysed by methylthioribulose-1-phosphate dehydratase: unnamed protein product (AO090009000312).
8. 2,3-Diketo-5-methylthiopentyl-1-phosphate => 2-Hydroxy-3-keto-5-methylthiopentenyl-1-phosphate. Reaction R07393. No gene is listed for this step.
9. 2-Hydroxy-3-keto-5-methylthiopentenyl-1-phosphate => 1,2-Dihydroxy-5-(methylthio)pent-1-en-3-one. Reaction R07394. No gene is listed for this step.
10. 1,2-Dihydroxy-5-(methylthio)pent-1-en-3-one => 4-Methylthio-2-oxobutanoic acid. 1,2-Dihydroxy-5-(methylthio)pent-1-en-3-one + Oxygen <=> 4-Methylthio-2-oxobutanoic acid + Formate (R07364, EC 1.13.11.54). Catalysed by 1,2-dihydroxy-3-keto-5-methylthiopentene dioxygenase: unnamed protein product (AO090701000107).
11. 4-Methylthio-2-oxobutanoic acid => L-Methionine. Reaction R07396 or R12507. No gene is listed for this step.

## Further reactions
  L-Cystathionine <=> L-Cysteine. L-Cystathionine + H2O <=> L-Cysteine + Ammonia + 2-Oxobutanoate (R01001, EC 4.4.1.1). Catalysed by cystathionine gamma-lyase: unnamed protein product (AO090103000051).
  S-Adenosyl-L-methionine => 1-Aminocyclopropane-1-carboxylate. S-Adenosyl-L-methionine <=> 1-Aminocyclopropane-1-carboxylate + 5'-Methylthioadenosine (R00179, EC 4.4.1.14). Catalysed by 1-aminocyclopropane-1-carboxylate synthase: unnamed protein product (AO090103000336).
  O-Acetyl-L-serine + Hydrogen sulfide => L-Cysteine. O-Acetyl-L-serine + Hydrogen sulfide <=> L-Cysteine + Acetate (R00897, EC 2.5.1.47). Catalysed by cysteine synthase: unnamed protein product (AO090005000626), unnamed protein product (AO090102000276); O-acetylhomoserine/O-acetylserine sulfhydrylase: unnamed protein product (AO090102000630).
  4-Methylthio-2-oxobutanoic acid => L-Methionine. L-Methionine + H2O + Oxygen <=> 4-Methylthio-2-oxobutanoic acid + Ammonia + Hydrogen peroxide (R00648, EC 1.4.3.2). Catalysed by L-amino-acid oxidase: unnamed protein product (AO090010000640).
  1,2-Dihydroxy-5-(methylthio)pent-1-en-3-one => 3-(Methylthio)propanoate. 1,2-Dihydroxy-5-(methylthio)pent-1-en-3-one + Oxygen <=> 3-(Methylthio)propanoate + Formate + CO (R07363, EC 1.13.11.53). Catalysed by 1,2-dihydroxy-3-keto-5-methylthiopentene dioxygenase: unnamed protein product.
  L-Homocysteine => L-Methionine. S-Methyl-L-methionine + L-Homocysteine <=> 2 L-Methionine (R11063, EC 2.1.1.10). Catalysed by homocysteine S-methyltransferase: unnamed protein product (AO090010000103).
  L-Homoserine => O-Acetyl-L-homoserine. Acetyl-CoA + L-Homoserine <=> CoA + O-Acetyl-L-homoserine (R01776, EC 2.3.1.31). Catalysed by homoserine O-acetyltransferase/O-succinyltransferase: unnamed protein product.
  O-Acetyl-L-homoserine => L-Homocysteine. O-Acetyl-L-homoserine + Thiosulfate + Thioredoxin + H+ <=> L-Homocysteine + Sulfite + Thioredoxin disulfide + Acetate (R02026). Catalysed by cystathionine gamma-synthase: unnamed protein product.
  O-Acetyl-L-homoserine => L-Cystathionine. O-Acetyl-L-homoserine + L-Cysteine <=> L-Cystathionine + Acetate (R03217, EC 2.5.1.48). Catalysed by cystathionine gamma-synthase: unnamed protein product.
  O-Succinyl-L-homoserine => 2-Oxobutanoate. O-Succinyl-L-homoserine + H2O <=> 2-Oxobutanoate + Succinate + Ammonia (R00999, EC 2.5.1.48). Catalysed by cystathionine gamma-synthase: unnamed protein product.
  2-Oxobutanoate <=> (S)-2-Aminobutanoate. (S)-2-Aminobutanoate + 2-Oxoglutarate <=> 2-Oxobutanoate + L-Glutamate (R10991, EC 2.6.1.42). Catalysed by branched-chain amino acid aminotransferase: unnamed protein product (AO090005000936), unnamed protein product (AO090011000044), unnamed protein product (AO090011000598), unnamed protein product (AO090023000123), unnamed protein product (AO090023000977).
  (S)-2-Aminobutanoate => gamma-L-Glutamyl-L-2-aminobutyrate. ATP + L-Glutamate + (S)-2-Aminobutanoate <=> ADP + Orthophosphate + gamma-L-Glutamyl-L-2-aminobutyrate (R10993, EC 6.3.2.2). Catalysed by glutamate---cysteine ligase catalytic subunit: unnamed protein product (AO090012000764); glutamate---cysteine ligase regulatory subunit: unnamed protein product (AO090020000623).
  gamma-L-Glutamyl-L-2-aminobutyrate => Ophthalmate. ATP + gamma-L-Glutamyl-L-2-aminobutyrate + Glycine <=> ADP + Orthophosphate + Ophthalmate (R10994, EC 6.3.2.3). Catalysed by glutathione synthase: unnamed protein product (AO090138000051), unnamed protein product (AO090701000193).
  O-Succinyl-L-homoserine => L-Homocysteine. O-Succinyl-L-homoserine + Hydrogen sulfide <=> L-Homocysteine + Succinate (R01288, EC 2.5.1.48). Catalysed by cystathionine gamma-synthase: unnamed protein product.
  L-Cysteine <=> Pyruvate. L-Cysteine + H2O <=> Hydrogen sulfide + Pyruvate + Ammonia (R00782, EC 4.4.1.1, 4.4.1.13). Catalysed by cystathionine gamma-lyase: unnamed protein product; cysteine-S-conjugate beta-lyase: unnamed protein product.
  L-Cysteine => 3-Sulfino-L-alanine. L-Cysteine + Oxygen <=> 3-Sulfino-L-alanine (R00893, EC 1.13.11.20). Catalysed by cysteine dioxygenase: unnamed protein product (AO090009000384), unnamed protein product (AO090020000659).
  3-Sulfino-L-alanine => 3-Sulfinylpyruvate. 3-Sulfino-L-alanine + 2-Oxoglutarate <=> 3-Sulfinylpyruvate + L-Glutamate (R02619, EC 2.6.1.1). Catalysed by aspartate aminotransferase, cytoplasmic: unnamed protein product (AO090011000679), unnamed protein product (AO090012000111), unnamed protein product (AO090012000899), unnamed protein product (AO090120000135); aspartate aminotransferase, mitochondrial: unnamed protein product (AO090003001171).
  Mercaptopyruvate => Pyruvate. Mercaptopyruvate + Thioredoxin <=> Hydrogen sulfide + Pyruvate + Thioredoxin disulfide (R03105, EC 2.8.1.2). Catalysed by thiosulfate/3-mercaptopyruvate sulfurtransferase: unnamed protein product (AO090010000212), unnamed protein product (AO090010000636).
  L-Cysteine <=> Mercaptopyruvate. L-Cysteine + 2-Oxoglutarate <=> Mercaptopyruvate + Glutamate (R00896, EC 2.6.1.1). Catalysed by aspartate aminotransferase, cytoplasmic: unnamed protein product; aspartate aminotransferase, mitochondrial: unnamed protein product.
  L-Cysteate <=> 3-Sulfopyruvate. L-Cysteate + 2-Oxoglutarate <=> 3-Sulfopyruvate + L-Glutamate (R02433, EC 2.6.1.1). Catalysed by aspartate aminotransferase, cytoplasmic: unnamed protein product; aspartate aminotransferase, mitochondrial: unnamed protein product.
  L-Cystine => Thiocysteine. L-Cystine + H2O <=> Pyruvate + Ammonia + Thiocysteine (R02408, EC 4.4.1.1, 4.4.1.13). Catalysed by cystathionine gamma-lyase: unnamed protein product; cysteine-S-conjugate beta-lyase: unnamed protein product.
  L-Serine => Dehydroalanine. L-Serine <=> Dehydroalanine + H2O (R00590, EC 4.3.1.17). Catalysed by L-serine/L-threonine ammonia-lyase: unnamed protein product (AO090009000342), unnamed protein product (AO090023000790).
  O-Phospho-L-serine <=> 3-Phosphonooxypyruvate. O-Phospho-L-serine + 2-Oxoglutarate <=> 3-Phosphonooxypyruvate + L-Glutamate (R04173, EC 2.6.1.52). Catalysed by phosphoserine aminotransferase: unnamed protein product (AO090023000099).
  3-Phosphonooxypyruvate <=> 3-Phospho-D-glycerate. 3-Phospho-D-glycerate + NAD+ <=> 3-Phosphonooxypyruvate + NADH + H+ (R01513, EC 1.1.1.95). Catalysed by D-3-phosphoglycerate dehydrogenase / 2-oxoglutarate reductase: unnamed protein product (AO090009000711).
  O-Phospho-L-serine => L-Cysteine. O-Phospho-L-serine + Hydrogen sulfide <=> L-Cysteine + Orthophosphate (R07274, EC 2.5.1.47). Catalysed by cysteine synthase: unnamed protein product.
  1-Aminocyclopropane-1-carboxylate => 2-Oxobutanoate. 1-Aminocyclopropane-1-carboxylate + H2O <=> 2-Oxobutanoate + Ammonia (R00997, EC 3.5.99.7). Catalysed by 1-aminocyclopropane-1-carboxylate deaminase: unnamed protein product (AO090102000551), unnamed protein product (AO090701000360).
  L-Methionine S-oxide => L-Methionine. L-Methionine + Thioredoxin disulfide + H2O <=> L-Methionine S-oxide + Thioredoxin (R02025, EC 1.8.4.14). Catalysed by L-methionine (R)-S-oxide reductase: unnamed protein product (AO090701000421).
  (2R)-3-Sulfolactate <=> 3-Sulfopyruvate. (2R)-3-Sulfolactate + NAD+ <=> 3-Sulfopyruvate + NADH + H+ (R07136, EC 1.1.1.37). Catalysed by malate dehydrogenase: unnamed protein product (AO090005000438), unnamed protein product (AO090701000013).

## Other genes on the map
  unnamed protein product (AO090020000444): aromatic amino acid aminotransferase and related proteins [K00838; EC 2.6.1.57, 2.6.1.39, 2.6.1.27, 2.6.1.5]
  unnamed protein product (AO090026000245): aromatic amino acid aminotransferase and related proteins [K00838; EC 2.6.1.57, 2.6.1.39, 2.6.1.27, 2.6.1.5]

## Compounds on the reference map, across all species
S-Adenosyl-L-methionine; S-Adenosyl-L-homocysteine; Pyruvate; L-Alanine; L-Aspartate; Glutathione; Sulfate; L-Serine; L-Methionine; Sulfite; L-Cysteine; 2-Oxobutanoate; L-Homocysteine; 5'-Methylthioadenosine; 3-Phospho-D-glycerate; L-Homoserine; Hydrogen sulfide; Methanethiol; L-Aspartate 4-semialdehyde; L-Cystine; L-Cysteate; 3-Sulfino-L-alanine; D-Cysteine; Mercaptopyruvate; O-Acetyl-L-serine; O-Phospho-L-serine; O-Acetyl-L-homoserine; O-Phospho-L-homoserine; O-Succinyl-L-homoserine; S-Adenosylmethioninamine; 4-Methylthio-2-oxobutanoic acid; 1-Aminocyclopropane-1-carboxylate; L-Homocystine; Thiocysteine; Dehydroalanine; L-Cystathionine; (S)-2-Aminobutanoate; L-Methionine S-oxide; 4-Phospho-L-aspartate; 5-Methylthio-D-ribose; N-Formylmethionine; 3-Phosphonooxypyruvate; S-Inosyl-L-homocysteine; S-Ribosyl-L-homocysteine; S-Methyl-5-thio-D-ribose 1-phosphate; S-Methyl-5-thio-D-ribulose 1-phosphate; Nicotianamine; Aminoacyl-L-methionine; S-Glutathionyl-L-cysteine; 3-Sulfinylpyruvate; 3-Sulfopyruvate; 3-Mercaptolactate; S-Sulfo-L-cysteine; Ethylene; 3-(Methylthio)propanoate; Sulfur dioxide; 1-Deoxy-D-xylulose 5-phosphate; HSO3-; (S)-3-Sulfolactate; (2R)-3-Sulfolactate; 1,2-Dihydroxy-5-(methylthio)pent-1-en-3-one; 2,3-Diketo-5-methylthiopentyl-1-phosphate; 2-Hydroxy-3-keto-5-methylthiopentenyl-1-phosphate; N-Acyl-L-homoserine lactone; 5'-S-Methyl-5'-thioinosine; gamma-L-Glutamyl-L-2-aminobutyrate; Ophthalmate; S-Methyl-1-thio-D-xylulose 5-phosphate

The pathway described above: Cysteine and methionine metabolism - Aspergillus oryzae
KEGG pathway aor00270
Class: Metabolism > Amino acid metabolism

Cysteine and methionine are sulfur-containing amino acids. Cysteine is synthesized from serine through different pathways in different organism groups. In bacteria and plants, cysteine is converted from serine (via acetylserine) by transfer of hydrogen sulfide. In animals, methionine-derived homocysteine is used as sulfur source and its condensation product with serine (cystathionine) is converted to cysteine. Cysteine is metabolized to pyruvate in multiple routes. Methionine is an essential amino acid, which animals cannot synthesize. In bacteria and plants, methionine is synthesized from aspartate. S-Adenosylmethionine (SAM), synthesized from methionine and ATP, is a methyl group donor in many important transfer reactions including DNA methylation for regulation of gene expression. SAM may also be used to regenerate methionine in the methionine salvage pathway.

## Modules complete in this genome
  Methionine degradation (M00035)
  Cysteine biosynthesis, homocysteine + serine => cysteine (M00338)
  Methionine biosynthesis, aspartate => homoserine => methionine (M00017)

## Related pathways
  Glycolysis / Gluconeogenesis; Alanine, aspartate and glutamate metabolism; Glycine, serine and threonine metabolism; Valine, leucine and isoleucine biosynthesis; Taurine and hypotaurine metabolism; Glutathione metabolism; Pyruvate metabolism; Propanoate metabolism; Pantothenate and CoA biosynthesis; Terpenoid backbone biosynthesis; Sulfur metabolism
